ADP-L-glycero-beta-D-manno-heptose biosynthesis in Sodalis praecaptivus

Class: Nucleotide-sugar biosynthesis. Proteins placed by automatic annotation (unreviewed entries).

Sub-pathway: ADP-L-glycero-beta-D-manno-heptose from D-glycero-beta-D-manno-heptose 7-phosphate
Step 1 of 4: D-glycero-beta-D-manno-heptose-7-phosphate kinase (EC 2.7.1.167); D-glycero-beta-D-manno-heptose 1-phosphate adenylyltransferase (EC 2.7.7.70). Genes: rfaE (Sant_3616, W0I2D6)
  D-glycero-beta-D-manno-heptose 7-phosphate + ATP = D-glycero-beta-D-manno-heptose 1,7-bisphosphate + ADP + H(+) [RHEA:27473]
  D-glycero-beta-D-manno-heptose 1-phosphate + ATP + H(+) = ADP-D-glycero-beta-D-manno-heptose + diphosphate [RHEA:27465]
Step 4 of 4: ADP-glyceromanno-heptose 6-epimerase (EC 5.1.3.20). Genes: rfaD (Sant_4002, W0I3G8)
  ADP-D-glycero-beta-D-manno-heptose = ADP-L-glycero-beta-D-manno-heptose [RHEA:17577]
